Organism: Chenopodium quinoa
Source: MapMan bin assignment (MapMan store resource 546)

Photoreceptor (2):
aur62000528-ra, aur62006875-ra

Transcriptional regulator (4):
aur62023672-ra, aur62030640-ra, aur62002522-ra, aur62024899-ra

MapMan bin: External stimuli response > light > UV-B light
Identifier: 26.1.3
Parent bin: External stimuli response > light
Child terms with annotated genes: External stimuli response > light > UV-B light > photoreceptor (UVR8) (2); External stimuli response > light > UV-B light > transcriptional regulator (HY5) (4)
